Organism: Cenarchaeum symbiosum A. Proteins placed by automatic annotation (unreviewed entries).

Sub-pathway: 7,8-dihydroneopterin triphosphate from GTP
Step 1 of 1: GTP cyclohydrolase I (EC 3.5.4.16). Genes: folE (CENSYa_1893, A0RYT5)
  GTP + H2O = 7,8-dihydroneopterin 3'-triphosphate + formate + H(+) [RHEA:17473]

Pathway: 7,8-dihydroneopterin triphosphate biosynthesis (cofactor biosynthesis) in Cenarchaeum symbiosum A.
